Organism: Schizosaccharomyces pombe

Inferred computationally, by protein orthology, from the curated human pathway; names of forms and residue numbers follow that pathway's proteins.

Steps:

Reaction 1: N-acetylation of serotonin
Ac-CoA + 5HT -> Ac5HT + CoA-SH
Takes place in: cytosol
Catalyst: AANAT (SPAC9.02c), aralkylamine N-acetyltransferase activity (EC 2.3.1.87)
Where:
  Ac-CoA = acetyl-CoA(4-)
  5HT = serotonin(1+)
  Ac5HT = N-acetylserotonin
  CoA-SH = coenzyme A(4-)
Evidence (PubMed): 8661026

Genes (1): SPAC9.02c

These steps make up the pathway: Serotonin and melatonin biosynthesis
Reactome R-SPO-209931; GO: indolalkylamine biosynthetic process (GO:0046219)

Part of: Metabolism of amine-derived hormones

Evidence (PubMed): 16942634, 18155917